Cysteine degradation

Organism: Salvia hispanica
Source: Plant Reactome R-SHI-1119612; GO: L-cysteine catabolic process (GO:0019448)

Inferred computationally, by protein orthology, from the curated rice pathway; names of forms and residue numbers follow that pathway's proteins.

Parent pathway: Amino acid catabolism

Steps (the source gives no order):

Reaction 1: Conversion of L-Cys to L-Ala
a protein L-cysteine + L-Cys -> L-Ala + a protein-S-sulfanylcysteine
Location: mitochondrial matrix
Enzyme or catalyst: g26025, cysteine desulfurase activity (EC 2.8.1.7)
Where:
  L-Cys = L-cysteine zwitterion
  L-Ala = L-alanine zwitterion

Reaction 2: Conversion of L-Cys to sulfide
H2O + L-Cys -> NH3 + S(2-) + PYR
Location: peroxisomal matrix
Enzyme or catalyst: g11036, L-cysteine desulfhydrase activity (EC 4.4.1.1)
Where:
  S(2-) = sulfide(2-)
  PYR = pyruvate

Reaction 3: Conversion of L-Cys to sulfide
H2O + L-Cys -> NH3 + PYR + S(2-)
Location: cytosol
Enzyme or catalyst: g11036, L-cysteine desulfhydrase activity (EC 4.4.1.1)

Reaction 4: Conversion of 3-mercaptopyruvate to pyruvate
3MPYR + HCN -> HSCN + PYR
Location: mitochondrial matrix
Enzyme or catalyst: Homologues of thiosulfate sulfurtransferase (LOC_OS12G41500.1) [cytosol], 3-mercaptopyruvate sulfurtransferase activity (EC 2.8.1.2)
Where:
  3MPYR = 3-mercaptopyruvate
  HCN = hydrogen cyanide
  HSCN = thiocyanate
  Homologues of thiosulfate sulfurtransferase (LOC_OS12G41500.1) = any of g34439, g32580

Participating genes (4): g11036, g26025, g32580, g34439